One subsystem of EMBL GEMs Turicella otitidis ATCC 51513, a genome-scale metabolic model of Turicella otitidis ATCC 51513: 6 reactions and 4 genes.
The model file names no subsystems; reactions are grouped by the subsystem or pathway that their identifiers have in BiGG, VMH, KEGG or MetaCyc, so a group may be only a fragment of its pathway.

1. Lysine oxygenase, EC 1.13.12.2
   L-Lysine + O2 => CO2 + H+ + H2O + 5-Aminopentanamide  (cytosol)

2. APENTAMAH, EC 3.5.1.30
   H2O + 5-Aminopentanamide => 5-Aminopentanoate + Ammonia  (cytosol)

3. 5-aminopentanoate:2-oxoglutarate aminotransferase, EC 2.6.1.48
   2-Oxoglutarate + 5-Aminopentanoate <=> L-Glutamate + 5-Oxopentanoate  (cytosol)

4. Glutarate-semialdehyde:NAD+ oxidoreductase, EC 1.2.1.20
   H2O + NAD+ + 5-Oxopentanoate => 2 H+ + NADH + Glutarate  (cytosol)
   Genes: WP_004600941.1 or WP_004601047.1 or WP_004601142.1

5. Glutaryl-CoA synthetase, EC 6.2.1.6
   ATP + CoA + Glutarate => ADP + Phosphate + Glutaryl-CoA  (cytosol)

6. Glutaryl-CoA dehydrogenase (citosol), EC 1.3.99.7
   FAD + H+ + Glutaryl-CoA => Crotonoyl-CoA + CO2 + FADH2  (cytosol)
   Genes: WP_004600762.1

Subsystem: Lysine metabolism